One subsystem of 2758443.3 (emmamglass/ProbioticsAndWomensHealth), a genome-scale metabolic model of Mixta mediterraneensis: 3 reactions and 2 genes.
The model file names no subsystems; reactions are grouped by the subsystem or pathway that their identifiers have in BiGG, VMH, KEGG or MetaCyc, so a group may be only a fragment of its pathway.
Gene identifiers with a prefix, such as pstw:DSJ_09305, appear to be sequence matches in KEGG and can belong to other species.

reaction | equation | compartment | EC | gene rule | PMID
rxn07804 | Trinitrotoluene + 2 NADPH + 2 H+ <-> 4-Hydroxylamino-2,6-dinitrotoluene + 2 NADP + H2O | cytosol | 1.-.-.- | pstw:DSJ_09305 or pva:Pvag_1177 | -
rxn07807 | 2 NADH + 2 H+ + Trinitrotoluene <-> H2O + 2 NAD + 4-Hydroxylamino-2,6-dinitrotoluene | cytosol | 1.-.-.- | pstw:DSJ_09305 or pva:Pvag_1177 | -
rxn07832 | 2 NADH + 2 H+ + Trinitrotoluene <-> 2-Hydroxylamino-4,6-dinitrotoluene + H2O + 2 NAD | cytosol | 1.-.-.- | pstw:DSJ_09305 or pva:Pvag_1177 | -

Genes: pstw:DSJ_09305, pva:Pvag_1177

Subsystem: Nitrotoluene degradation